UMP biosynthesis via salvage pathway in Cimex lectularius

Class: Pyrimidine metabolism. Proteins placed by automatic annotation (unreviewed entries).

Sub-pathway: UMP from uridine
Step 1 of 1: uridine/cytidine kinase (EC 2.7.1.48). Genes: LOC106669550 (A0A8I6TG81)
  uridine + ATP = UMP + ADP + H(+) [RHEA:16825]
  cytidine + ATP = CMP + ADP + H(+) [RHEA:24674]
Step 1 of 1: uridine/cytidine kinase (EC 2.7.1.48). Genes: LOC106669550 (A0A8I6S1C2), LOC106673379 (A0A8I6SN09)
  cytidine + ATP = CMP + ADP + H(+) [RHEA:24674]
  uridine + ATP = UMP + ADP + H(+) [RHEA:16825]
